L-threonine biosynthesis in Adhaeribacter aerolatus

Class: Amino-acid biosynthesis. Proteins placed by automatic annotation (unreviewed entries).

Sub-pathway: L-threonine from L-aspartate
Step 1 of 5: aspartate kinase (EC 2.7.2.4). Genes: lysC (AAE02nite_07250, A0A512ATL5), AAE02nite_30400 (A0A512B087)
  L-aspartate + ATP = 4-phospho-L-aspartate + ADP [RHEA:23776]
Step 1 of 5: aspartate kinase (EC 2.7.2.4); homoserine dehydrogenase (EC 1.1.1.3). Genes: thrA (AAE02nite_47530, A0A512B564)
  L-aspartate + ATP = 4-phospho-L-aspartate + ADP [RHEA:23776]
  L-homoserine + NAD(+) = L-aspartate 4-semialdehyde + NADH + H(+) [RHEA:15757]
  L-homoserine + NADP(+) = L-aspartate 4-semialdehyde + NADPH + H(+) [RHEA:15761]
Step 2 of 5: aspartate-semialdehyde dehydrogenase (EC 1.2.1.11). Genes: asd (AAE02nite_27380, A0A512AZF3)
  L-aspartate 4-semialdehyde + phosphate + NADP(+) = 4-phospho-L-aspartate + NADPH + H(+) [RHEA:24284]
Step 3 of 5: homoserine dehydrogenase (EC 1.1.1.3). Genes: AAE02nite_14580 (A0A512AVQ7)
  L-homoserine + NADP(+) = L-aspartate 4-semialdehyde + NADPH + H(+) [RHEA:15761]
Step 4 of 5: homoserine kinase (EC 2.7.1.39). Genes: thrB (AAE02nite_47540, A0A512B560)
  L-homoserine + ATP = O-phospho-L-homoserine + ADP + H(+) [RHEA:13985]
Step 5 of 5: threonine synthase (EC 4.2.3.1). Genes: AAE02nite_47550 (A0A512B584)
  O-phospho-L-homoserine + H2O = L-threonine + phosphate [RHEA:10840]
